Histidine metabolism - Neisseria animalis
KEGG pathway naq00340
Organism: Neisseria animalis (Prokaryotes > Bacteria > Betaproteobacteria > Neisseria)
The steps and any description are KEGG's general ones. This genome's genes are matched to them by orthology.
Class: Metabolism > Amino acid metabolism

Histidine biosynthesis, PRPP => histidine (module M00026, complete in this genome)
1) 5-Phospho-alpha-D-ribose 1-diphosphate <=> 1-(5-Phospho-D-ribosyl)-ATP. 1-(5-Phospho-D-ribosyl)-ATP + Diphosphate <=> ATP + 5-Phospho-alpha-D-ribose 1-diphosphate (R01071, EC 2.4.2.17). Catalysed by ATP phosphoribosyltransferase: D0T90_06640; ATP phosphoribosyltransferase regulatory subunit: D0T90_01450.
2) 1-(5-Phospho-D-ribosyl)-ATP => Phosphoribosyl-AMP. 1-(5-Phospho-D-ribosyl)-ATP + H2O <=> Phosphoribosyl-AMP + Diphosphate (R04035, EC 3.6.1.31). Catalysed by phosphoribosyl-ATP pyrophosphohydrolase: D0T90_03125.
3) Phosphoribosyl-AMP => 5-(5-Phospho-D-ribosylaminoformimino)-1-(5-phosphoribosyl)-imidazole-4-carboxamide. Phosphoribosyl-AMP + H2O <=> 5-(5-Phospho-D-ribosylaminoformimino)-1-(5-phosphoribosyl)-imidazole-4-carboxamide (R04037, EC 3.5.4.19). Catalysed by phosphoribosyl-AMP cyclohydrolase: D0T90_03120.
4) 5-(5-Phospho-D-ribosylaminoformimino)-1-(5-phosphoribosyl)-imidazole-4-carboxamide <=> N-(5'-Phospho-D-1'-ribulosylformimino)-5-amino-1-(5''-phospho-D-ribosyl)-4-imidazolecarboxamide (R04640, EC 5.3.1.16). Catalysed by phosphoribosylformimino-5-aminoimidazole carboxamide ribotide isomerase: hisA (D0T90_03100).
5) N-(5'-Phospho-D-1'-ribulosylformimino)-5-amino-1-(5''-phospho-D-ribosyl)-4-imidazolecarboxamide => D-erythro-1-(Imidazol-4-yl)glycerol 3-phosphate. N-(5'-Phospho-D-1'-ribulosylformimino)-5-amino-1-(5''-phospho-D-ribosyl)-4-imidazolecarboxamide + L-Glutamine <=> D-erythro-1-(Imidazol-4-yl)glycerol 3-phosphate + 1-(5'-Phosphoribosyl)-5-amino-4-imidazolecarboxamide + L-Glutamate (R04558, EC 4.3.2.10). Catalysed by imidazole glycerol-phosphate synthase subunit HisF: hisF (D0T90_03110); imidazole glycerol-phosphate synthase subunit HisH: hisH (D0T90_08700).
6) D-erythro-1-(Imidazol-4-yl)glycerol 3-phosphate => 3-(Imidazol-4-yl)-2-oxopropyl phosphate. D-erythro-1-(Imidazol-4-yl)glycerol 3-phosphate <=> 3-(Imidazol-4-yl)-2-oxopropyl phosphate + H2O (R03457, EC 4.2.1.19). Catalysed by imidazoleglycerol-phosphate dehydratase: hisB (D0T90_08320).
7) 3-(Imidazol-4-yl)-2-oxopropyl phosphate <=> L-Histidinol phosphate. L-Histidinol phosphate + 2-Oxoglutarate <=> 3-(Imidazol-4-yl)-2-oxopropyl phosphate + L-Glutamate (R03243, EC 2.6.1.9). Catalysed by histidinol-phosphate aminotransferase: D0T90_08325.
8) L-Histidinol phosphate => L-Histidinol. L-Histidinol phosphate + H2O <=> L-Histidinol + Orthophosphate (R03013, EC 3.1.3.15). Catalysed by histidinol-phosphatase: D0T90_10405.
9) L-Histidinol => L-Histidinal. L-Histidinol + NAD+ <=> L-Histidinal + NADH + H+ (R03012, EC 1.1.1.23). Catalysed by histidinol dehydrogenase: hisD (D0T90_06650).
10) L-Histidinal => L-Histidine. L-Histidinal + H2O + NAD+ <=> L-Histidine + NADH + H+ (R01163, EC 1.1.1.23). Catalysed by histidinol dehydrogenase: hisD.

Further reactions
- N-Formimino-L-glutamate => L-Glutamate. N-Formimino-L-glutamate + H2O <=> L-Glutamate + Formamide (R02285, EC 3.5.3.8). Catalysed by formiminoglutamase: hutG (D0T90_08845).
- L-Glutamate + L-Cysteine => gamma-L-Glutamyl-L-cysteine. ATP + L-Glutamate + L-Cysteine <=> ADP + Orthophosphate + gamma-L-Glutamyl-L-cysteine (R00894, EC 6.3.2.2). Catalysed by glutamate---cysteine ligase: gshA (D0T90_09945).
- Imidazole-4-acetaldehyde => Imidazole-4-acetate. Imidazole-4-acetaldehyde + NAD+ + H2O <=> Imidazole-4-acetate + NADH + H+ (R04065, EC 1.2.1.3). Catalysed by aldehyde dehydrogenase (NAD+): D0T90_07360.

Modules complete in this genome
- Histidine biosynthesis, PRPP => histidine (M00026)
